Organism: Chromobacterium sinusclupearum. Proteins placed by automatic annotation (unreviewed entries).

Member: long-chain-acyl-CoA dehydrogenase (EC 1.3.8.8); medium-chain acyl-CoA dehydrogenase (EC 1.3.8.7). Genes: fadE (C2134_12060, A0A2K4MM88)
  a long-chain 2,3-saturated fatty acyl-CoA + oxidized [electron-transfer flavoprotein] + H(+) = a long-chain (2E)-enoyl-CoA + reduced [electron-transfer flavoprotein] [RHEA:17721]
  a medium-chain 2,3-saturated fatty acyl-CoA + oxidized [electron-transfer flavoprotein] + H(+) = a medium-chain (2E)-enoyl-CoA + reduced [electron-transfer flavoprotein] [RHEA:14477]
Member: 3-hydroxyacyl-CoA dehydrogenase (EC 1.1.1.35). Genes: C2134_12075 (A0A2K4MMS4)
  a (3S)-3-hydroxyacyl-CoA + NAD(+) = a 3-oxoacyl-CoA + NADH + H(+) [RHEA:22432]
Other members. Genes: C2134_13045 (A0A2K4MMU5)

Pathway: fatty acid beta-oxidation (lipid metabolism) in Chromobacterium sinusclupearum.
